Organism: Spirodela polyrhiza
Source: MapMan bin assignment (PLAZA 5.0)

Genes assigned to this bin (2):
- Spipo14G0035400
- Spipo19G0015500

MapMan bin: RNA biosynthesis > DNA-dependent RNA polymerase (Pol) complexes > Pol I-V shared regulatory components > subunit 10
Identifier: 15.1.6.8
Parent bin: RNA biosynthesis > DNA-dependent RNA polymerase (Pol) complexes > Pol I-V shared regulatory components
